L-methionine biosynthesis via salvage pathway in Segatella hominis

Class: Amino-acid biosynthesis. Proteins placed by automatic annotation (unreviewed entries).

Other members. Genes: EXN75_05905 (A0A4Y8VQC0)
